One subsystem of EMBL GEMs Nakamurella panacisegetis P4 7 KCTC 19426 CECT 7604, a genome-scale metabolic model of Nakamurella panacisegetis P4 7 KCTC 19426 CECT 7604: 3 reactions and 3 genes.
The model file names no subsystems; reactions are grouped by the subsystem or pathway that their identifiers have in BiGG, VMH, KEGG or MetaCyc, so a group may be only a fragment of its pathway.

1. Adenylate kinase (Inorganic triphosphate), EC 2.7.4.3
   AMP + Inorganic triphosphate ⇌ ADP + Diphosphate  (cytosol)
   Genes: WP_090476387.1

2. CMP deaminase, EC 3.5.4.12
   CMP + H+ + H2O → Ammonium + UMP  (cytosol)
   Genes: WP_090475972.1

3. CTP synthase  NH3, EC 6.3.4.2
   ATP + Ammonium + UTP → ADP + CTP + 2 H+ + Phosphate  (cytosol)
   Genes: WP_090476903.1

Subsystem: Nucleotide Metabolism